ecModel_batch (Yeast-Species-GEMs, ec_Saccharomyces_eubayanus_GEM): Biosynthesis of secondary metabolites (part 1 of 5)
Organism: Saccharomyces eubayanus
716 reactions and 257 genes.

reaction | equation | compartment | EC | gene rule | PMID
r_0019: 2-dehydropantoate 2-reductase | 2-dehydropantoate + H+ + NADPH → (R)-pantoate + NADP(+) | cytoplasm | 1.1.1.169 | PAN5 | -
r_0843: pantothenate synthase | (R)-pantoate + ATP + beta-alanine → (R)-pantothenate + AMP + diphosphate + H+ | cytoplasm | 6.3.2.1 | PAN6 | -
r_0173: aldehyde dehydrogenase (acetaldehyde, NADP) | acetaldehyde + H2O + NADP(+) → acetate + 2 H+ + NADPH | cytoplasm | 1.2.1.4 | ALD6 | -
r_0112No1: acetyl-CoA synthetase (No1) | acetate + ATP + CoA + 4.1708e-06 prot_A0A0L8RQA0 → acetyl-CoA + AMP + diphosphate | cytoplasm | - | ACS1 | -
r_0024: 2-isopropylmalate synthase | 3-methyl-2-oxobutanoate + acetyl-CoA + H2O → 2-isopropylmalate + CoA + H+ | cytoplasm | 2.3.3.13 | LEU4 or LEU9 | -
r_0023_REVNo1: 2-isopropylmalate hydratase (reversible) (No1) | 2-isopropylmalate + 2.9965e-05 prot_A0A0L8RJG9 → 2-isopropylmaleic acid + H2O | cytoplasm | - | LEU1 | -
r_0023No1: 2-isopropylmalate hydratase (No1) | 2-isopropylmaleic acid + H2O + 2.9965e-05 prot_A0A0L8RJG9 → 2-isopropylmalate | cytoplasm | - | LEU1 | -
r_0060_REVNo1: 3-isopropylmalate dehydratase (reversible) (No1) | 2-isopropylmaleic acid + H2O + 2.9965e-05 prot_A0A0L8RJG9 → (2R,3S)-3-isopropylmalate | cytoplasm | - | LEU1 | -
r_0060No1: 3-isopropylmalate dehydratase (No1) | (2R,3S)-3-isopropylmalate + 2.9965e-05 prot_A0A0L8RJG9 → 2-isopropylmaleic acid + H2O | cytoplasm | - | LEU1 | -
r_0061No1: 3-isopropylmalate dehydrogenase (No1) | (2R,3S)-3-isopropylmalate + NAD + 3.0694e-05 prot_A0A0L8RMZ4 → (2S)-2-isopropyl-3-oxosuccinate + H+ + NADH | cytoplasm | - | LEU2 | -
r_0029: 2-oxo-4-methyl-3-carboxypentanoate decarboxylation | (2S)-2-isopropyl-3-oxosuccinate + H+ → 4-methyl-2-oxopentanoate + CO2 | cytoplasm | 2.6.1.42 | BAT2 | -
r_0072: 4-methyl-2-oxopentanoate decarboxylase | 4-methyl-2-oxopentanoate + H+ → 3-methylbutanal + CO2 | cytoplasm | 4.1.1.- | THI3 | -
r_0181: aldehyde dehydrogenase (isoamyl alcohol, NADP) | 3-methylbutanal + H+ + NADPH → isoamylol + NADP(+) | cytoplasm | 1.1.1.2 | ADH7 or ADH6 | -
r_0177: aldehyde dehydrogenase (indole-3-acetaldehyde, NADP) | H2O + indol-3-ylacetaldehyde + NADP(+) → 2 H+ + indole-3-acetate + NADPH | cytoplasm | 1.2.1.4 | ALD6 | -
r_0659: isocitrate dehydrogenase (NADP) | isocitrate + NADP(+) → 2-oxoglutarate + CO2 + NADPH | cytoplasm | 1.1.1.42 | IDP2 | -
r_0472: glutamate synthase (NADH2) | 2-oxoglutarate + H+ + L-glutamine + NADH → 2 L-glutamate + NAD | cytoplasm | 1.4.1.14 | GLT1 | -
r_0018: 2-aminoadipate transaminase | 2-oxoadipic acid + L-glutamate → 2-oxoglutarate + L-2-aminoadipate | cytoplasm | 2.6.1.39, 2.6.1.57, 2.6.1.7 | YER152C or ARO8 or BNA3 | -
r_0663: isoleucine transaminase | 2-oxoglutarate + L-isoleucine → (S)-3-methyl-2-oxopentanoate + L-glutamate | cytoplasm | 2.6.1.42 | BAT2 | -
r_0064: 3-methyl-2-oxopentanoate decarboxylase | (S)-3-methyl-2-oxopentanoate + H+ → 2-methylbutanal + CO2 | cytoplasm | 4.1.1.-, 4.1.1.1, 4.1.1.43, 4.1.1.74 | THI3 or PDC6 or PDC1 or PDC5 | -
r_0168: aldehyde dehydrogenase (2-methylbutanol, NADP) | 2-methylbutanal + H+ + NADPH → 2-methylbutanol + NADP(+) | cytoplasm | 1.1.1.-, 1.1.1.2 | ADH7 or YPR1 or ADH6 | -
r_0466No1: glucose 6-phosphate dehydrogenase (No1) | D-glucose 6-phosphate + NADP(+) + 4.8648e-07 prot_A0A0L8RBV9 → 6-O-phosphono-D-glucono-1,5-lactone + H+ + NADPH | cytoplasm | - | ZWF1 | -
r_0091: 6-phosphogluconolactonase | 6-O-phosphono-D-glucono-1,5-lactone + H2O → 6-phospho-D-gluconate + H+ | cytoplasm | 3.1.1.31 | SOL4 or SOL3 | -
r_0889No1: phosphogluconate dehydrogenase (No1) | 6-phospho-D-gluconate + NADP(+) + 3.8052e-06 prot_A0A0L8RJU4 → CO2 + D-ribulose 5-phosphate + NADPH | cytoplasm | - | GND2 | -
r_0982: ribose-5-phosphate isomerase | D-ribulose 5-phosphate → ribose-5-phosphate | cytoplasm | 5.3.1.6 | RKI1 | -
r_0916: phosphoribosylpyrophosphate synthetase | ATP + ribose-5-phosphate → AMP + H+ + PRPP | cytoplasm | 2.7.6.1 | (PRS1 and PRS2) or (PRS1 and PRS3) or (PRS1 and PRS4) or (PRS2 and PRS5) or (PRS4 and PRS5) | -
r_0202: anthranilate phosphoribosyltransferase | anthranilate + PRPP → diphosphate + N-(5-phospho-beta-D-ribosyl)anthranilate | cytoplasm | 2.4.2.18 | TRP4 | -
r_0913: phosphoribosylanthranilate isomerase | N-(5-phospho-beta-D-ribosyl)anthranilate → 1-(2-carboxyphenylamino)-1-deoxy-D-ribulose 5-phosphate | cytoplasm | 5.3.1.24 | TRP1 | -
r_0566: indole-3-glycerol-phosphate synthase | 1-(2-carboxyphenylamino)-1-deoxy-D-ribulose 5-phosphate + H+ → 1-C-(indol-3-yl)glycerol 3-phosphate + CO2 + H2O | cytoplasm | 4.1.1.48, 4.1.3.27 | TRP3 | -
r_1055No1: tryptophan synthase (indoleglycerol phosphate) (No1) | 1-C-(indol-3-yl)glycerol 3-phosphate + L-serine + 0.012456 prot_A0A0L8RJY3 → glyceraldehyde 3-phosphate + H2O + L-tryptophan | cytoplasm | - | TRP5 | -
r_0486No1: glyceraldehyde-3-phosphate dehydrogenase (No1) | glyceraldehyde 3-phosphate + NAD + phosphate + 9.5785e-06 prot_A0A0L8RJP2 → 1,3-bisphospho-D-glycerate + H+ + NADH | cytoplasm | - | - | -
r_0356No1: diphosphoglyceromutase (No1) | 1,3-bisphospho-D-glycerate + 5.2411e-07 prot_A0A0L8RFH9 → 2,3-bisphospho-D-glyceric acid + H+ | cytoplasm | - | GPM1 | -
r_0356_REVNo1: diphosphoglyceromutase (reversible) (No1) | 2,3-bisphospho-D-glyceric acid + H+ + 5.2411e-07 prot_A0A0L8RFH9 → 1,3-bisphospho-D-glycerate | cytoplasm | - | GPM1 | -
r_0892No1: phosphoglycerate kinase (No1) | 1,3-bisphospho-D-glycerate + ADP + 2.8842e-07 prot_A0A0L8RNG0 → 3-phosphonato-D-glycerate(3-) + ATP | cytoplasm | - | PGK1 | -
arm_r_0893: phosphoglycerate mutase (arm) | 3-phosphonato-D-glycerate(3-) → pmet_r_0893 | cytoplasm | - | YOR283W or GPM1 | -
r_0893No1: phosphoglycerate mutase (No1) | pmet_r_0893 + 5.2411e-07 prot_A0A0L8RBJ9 → 2-phospho-D-glyceric acid | cytoplasm | - | YOR283W | -
r_0366: enolase | 2-phospho-D-glyceric acid → H2O + phosphoenolpyruvate | cytoplasm | 4.2.1.11 | ERR2 or ENO1 or ENO2 or ERR3 or ERR1 | -
r_0065: 3-phosphoshikimate 1-carboxyvinyltransferase | 3-phosphoshikimic acid + phosphoenolpyruvate → 5-O-(1-carboxyvinyl)-3-phosphoshikimic acid + phosphate | cytoplasm | 1.1.1.25, 2.5.1.19, 2.7.1.71, 4.2.1.10, 4.2.3.4 | ARO1 | -
r_0279No1: chorismate synthase (No1) | 5-O-(1-carboxyvinyl)-3-phosphoshikimic acid + 0.00031928 prot_A0A0L8RIW7 → chorismate + phosphate | cytoplasm | - | ARO2 | -
r_0203: anthranilate synthase | chorismate + L-glutamine → anthranilate + H+ + L-glutamate + pyruvate | cytoplasm | 4.1.3.27 | TRP2 and TRP3 | -
r_0479: glutamyl-tRNA synthetase | ATP + L-glutamate + tRNA(Glu) → AMP + diphosphate + Glu-tRNA(Glu) | cytoplasm | 6.1.1.17 | GUS1 | -
r_0538: histidinol-phosphate transaminase | 3-(imidazol-4-yl)-2-oxopropyl dihydrogen phosphate + L-glutamate → 2-oxoglutarate + L-histidinol phosphate | cytoplasm | 2.6.1.9 | HIS5 | -
r_0699: leucine transaminase | 2-oxoglutarate + L-leucine → 4-methyl-2-oxopentanoate + L-glutamate | cytoplasm | 2.6.1.42 | BAT2 | -
r_0699_REV: leucine transaminase (reversible) | 4-methyl-2-oxopentanoate + L-glutamate → 2-oxoglutarate + L-leucine | cytoplasm | 2.6.1.42 | BAT2 | -
r_0851: phenylalanine transaminase | 2-oxoglutarate + L-phenylalanine → keto-phenylpyruvate + L-glutamate | cytoplasm | 2.6.1.39, 2.6.1.57 | ARO8 | -
r_2118: tryptophan transaminase | keto-phenylpyruvate + L-tryptophan → indole-3-pyruvate + L-phenylalanine | cytoplasm | 2.6.1.57, 2.6.1.7 | ARO9 | -
r_0567: indole-3-pyruvate decarboxylase | H+ + indole-3-pyruvate → CO2 + indol-3-ylacetaldehyde | cytoplasm | 4.1.1.-, 4.1.1.1, 4.1.1.43, 4.1.1.74 | PDC6 or PDC1 or PDC5 | -
r_0186No1: aldehyde dehydrogenase (tryptophol, NAD) (No1) | H+ + indol-3-ylacetaldehyde + NADH + 8.0515e-06 prot_A0A0L8RL32 → NAD + tryptophol | cytoplasm | - | SFA1 | -
r_2117: phenylalanine transaminase | L-phenylalanine + pyruvate → keto-phenylpyruvate + L-alanine | cytoplasm | 2.6.1.57, 2.6.1.7 | ARO9 | -
r_0851_REV: phenylalanine transaminase (reversible) | keto-phenylpyruvate + L-glutamate → 2-oxoglutarate + L-phenylalanine | cytoplasm | 2.6.1.39, 2.6.1.57 | ARO8 | -
r_1056: tryptophan transaminase | 2-oxoglutarate + L-tryptophan → indole-3-pyruvate + L-glutamate | cytoplasm | 2.6.1.39, 2.6.1.57 | ARO8 | -
r_0989: saccharopine dehydrogenase (NADP, L-glutamate forming) | H+ + L-allysine + L-glutamate + NADPH → H2O + L-saccharopine + NADP(+) | cytoplasm | 1.5.1.10 | LYS9 | -
r_0988No1: saccharopine dehydrogenase (NAD, L-lysine forming) (No1) | H2O + L-saccharopine + NAD + 1.4775e-05 prot_A0A0L8RIA8 → 2-oxoglutarate + H+ + L-lysine + NADH | cytoplasm | - | LYS1 | -
r_1087: valine transaminase | 2-oxoglutarate + L-valine → 3-methyl-2-oxobutanoate + L-glutamate | cytoplasm | 2.6.1.42 | BAT2 | -
r_0062: 3-methyl-2-oxobutanoate decarboxylase | 3-methyl-2-oxobutanoate + H+ → CO2 + isobutyraldehyde | cytoplasm | 4.1.1.-, 4.1.1.1, 4.1.1.43, 4.1.1.74 | PDC6 or PDC1 or PDC5 | -
r_0184: aldehyde dehydrogenase (isobutyl alcohol, NADP) | H+ + isobutyraldehyde + NADPH → isobutanol + NADP(+) | cytoplasm | 1.1.1.2 | ADH7 or ADH6 | -
r_0939No1: prephenate dehydrogenase (NADP) (No1) | NADP(+) + prephenate + 1.0562e-05 prot_A0A0L8RME2 → 3-(4-hydroxyphenyl)pyruvate + CO2 + NADPH | cytoplasm | - | TYR1 | -
r_1063: tyrosine transaminase | 3-(4-hydroxyphenyl)pyruvate + L-glutamate → 2-oxoglutarate + L-tyrosine | cytoplasm | 2.6.1.39, 2.6.1.57 | ARO8 | -
r_0018_REV: 2-aminoadipate transaminase (reversible) | 2-oxoglutarate + L-2-aminoadipate → 2-oxoadipic acid + L-glutamate | cytoplasm | 2.6.1.39, 2.6.1.57, 2.6.1.7 | YER152C or ARO8 or BNA3 | -
r_0663_REV: isoleucine transaminase (reversible) | (S)-3-methyl-2-oxopentanoate + L-glutamate → 2-oxoglutarate + L-isoleucine | cytoplasm | 2.6.1.42 | BAT2 | -
r_0659_REV: isocitrate dehydrogenase (NADP) (reversible) | 2-oxoglutarate + CO2 + NADPH → isocitrate + NADP(+) | cytoplasm | 1.1.1.42 | IDP2 | -
r_0662: isocitrate lyase | isocitrate → glyoxylate + succinate | cytoplasm | 4.1.3.1, 4.1.3.30 | ICL1 | -
r_0156: alanine glyoxylate aminotransferase | glyoxylate + L-alanine → L-glycine + pyruvate | cytoplasm | 2.6.1.44 | AGX1 | -
r_0914: phosphoribosylglycinamidine synthetase | 5-phosphoribosylamine + ATP + L-glycine → 5-phospho-ribosyl-glycineamide + ADP + H+ + phosphate | cytoplasm | 6.3.3.1, 6.3.4.13 | ADE5,7 | -
r_0502_REV: glycine hydroxymethyltransferase (reversible) | 5,10-methylenetetrahydrofolate + H2O + L-glycine → L-serine + THF | cytoplasm | 2.1.2.1 | SHM2 | -
r_0502: glycine hydroxymethyltransferase | L-serine + THF → 5,10-methylenetetrahydrofolate + H2O + L-glycine | cytoplasm | 2.1.2.1 | SHM2 | -
r_0689: L-serine deaminase | L-serine → ammonium + pyruvate | cytoplasm | 4.3.1.17, 4.3.1.19 | CHA1 | -
r_0959: pyruvate decarboxylase | H+ + pyruvate → acetaldehyde + CO2 | cytoplasm | 4.1.1.-, 4.1.1.1, 4.1.1.43, 4.1.1.74 | PDC6 or PDC1 or PDC5 | -
r_0095: acetaldehyde condensation | 2 acetaldehyde → (R)-acetoin | cytoplasm | 4.1.1.-, 4.1.1.1, 4.1.1.43, 4.1.1.74 | PDC6 or PDC1 or PDC5 | -
r_0960: pyruvate decarboxylase (acetoin-forming) | acetaldehyde + H+ + pyruvate → (R)-acetoin + CO2 | cytoplasm | 4.1.1.-, 4.1.1.1, 4.1.1.43, 4.1.1.74 | PDC6 or PDC1 or PDC5 | -
r_2115: alcohol dehydrogenase, (acetaldehyde to ethanol) | acetaldehyde + H+ + NADH → ethanol + NAD | cytoplasm | 1.1.1.1 | ADH5 or ADH1 | -
r_0163: alcohol dehydrogenase (ethanol to acetaldehyde) | ethanol + NAD → acetaldehyde + H+ + NADH | cytoplasm | 1.1.1.1 | ADH2 | -
r_2116: acetaldehyde dehydrogenase | acetaldehyde + H2O + NAD → acetate + H+ + NADH | cytoplasm | 1.2.1.3 | HFD1 or ALD2 or ALD5 or ALD4 | -
r_2119_REV: tyrosine transaminase (reversible) | L-tyrosine + pyruvate → 3-(4-hydroxyphenyl)pyruvate + L-alanine | cytoplasm | 2.6.1.57, 2.6.1.7 | ARO9 | -
r_2119: tyrosine transaminase | 3-(4-hydroxyphenyl)pyruvate + L-alanine → L-tyrosine + pyruvate | cytoplasm | 2.6.1.57, 2.6.1.7 | ARO9 | -
r_1063_REV: tyrosine transaminase (reversible) | 2-oxoglutarate + L-tyrosine → 3-(4-hydroxyphenyl)pyruvate + L-glutamate | cytoplasm | 2.6.1.39, 2.6.1.57 | ARO8 | -
r_1087_REV: valine transaminase (reversible) | 3-methyl-2-oxobutanoate + L-glutamate → 2-oxoglutarate + L-valine | cytoplasm | 2.6.1.42 | BAT2 | -
arm_r_0216: aspartate transaminase (arm) | 2-oxoglutarate + L-aspartate → pmet_r_0216 | cytoplasm | - | AAT2 or AAT1 | -
r_0216No1: aspartate transaminase (No1) | pmet_r_0216 + 8.6266e-07 prot_A0A0L8REV9 → L-glutamate + oxaloacetate | cytoplasm | - | AAT2 | -
r_0469No1: glutamate decarboxylase (No1) | H+ + L-glutamate + 3.6075e-05 prot_A0A0L8RDR3 → CO2 + gamma-aminobutyrate | cytoplasm | - | GAD1 | -
arm_r_0216_REV: aspartate transaminase (reversible) (arm) | L-glutamate + oxaloacetate → pmet_r_0216_REV | cytoplasm | - | AAT2 or AAT1 | -
r_0216_REVNo1: aspartate transaminase (reversible) (No1) | 4.8393e-07 prot_A0A0L8REV9 + pmet_r_0216_REV → 2-oxoglutarate + L-aspartate | cytoplasm | - | AAT2 | -
r_0681No1: L-erythro-4-hydroxyglutamate:2-oxoglutarate aminotransferase (No1) | 2-oxoglutarate + erythro-4-hydroxy-L-glutamic acid + 8.6266e-07 prot_A0A0L8REV9 → 4-hydroxy-2-oxoglutarate + L-glutamate | cytoplasm | - | AAT2 | -
r_0819No1: ornithine transaminase (No1) | 2-oxoglutarate + ornithine + 6.4599e-05 prot_A0A0L8RFD2 → L-glutamate + L-glutamic 5-semialdehyde | cytoplasm | - | CAR2 | -
r_0208: argininosuccinate synthase | ATP + L-aspartate + L-citrulline → (N(omega)-L-arginino)succinic acid + AMP + diphosphate + H+ | cytoplasm | 6.3.4.5 | ARG1 | -
r_0207: argininosuccinate lyase | (N(omega)-L-arginino)succinic acid → fumarate + L-arginine | cytoplasm | 4.3.2.1 | ARG4 | -
r_0452: fumarase, cytoplasmic | fumarate + H2O → (S)-malate | cytoplasm | 4.2.1.2 | FUM1 | -
r_0452_REV: fumarase, cytoplasmic (reversible) | (S)-malate → fumarate + H2O | cytoplasm | 4.2.1.2 | FUM1 | -
r_0152_REV: adenylosuccinate lyase (reversible) | AMP + fumarate → adenylo-succinate | cytoplasm | 4.3.2.2 | ADE13 | -
r_0152: adenylosuccinate lyase | adenylo-succinate → AMP + fumarate | cytoplasm | 4.3.2.2 | ADE13 | -
r_0207_REV: argininosuccinate lyase (reversible) | fumarate + L-arginine → (N(omega)-L-arginino)succinic acid | cytoplasm | 4.3.2.1 | ARG4 | -
r_0208_REV: argininosuccinate synthase (reversible) | (N(omega)-L-arginino)succinic acid + AMP + diphosphate + H+ → ATP + L-aspartate + L-citrulline | cytoplasm | 6.3.4.5 | ARG1 | -
r_0211: asparagine synthase (glutamine-hydrolysing) | ATP + H2O + L-aspartate + L-glutamine → AMP + diphosphate + H+ + L-asparagine + L-glutamate | cytoplasm | 6.3.5.4 | ASN2 or ASN1 | -
r_0679: L-asparaginase | H2O + L-asparagine → ammonium + L-aspartate | cytoplasm | 3.5.1.1 | ASP1 | -
r_0908: phosphoribosyl amino imidazolesuccinocarbozamide synthetase | ATP + L-aspartate + phosphoribosyl-carboxy-aminoimidazole → 5'-phosphoribosyl-4-(N-succinocarboxamide)-5-aminoimidazole + ADP + H+ + phosphate | cytoplasm | 6.3.2.6 | ADE1 | -
r_0151: adenylosuccinate lyase (AICAR) | 5'-phosphoribosyl-4-(N-succinocarboxamide)-5-aminoimidazole → AICAR + fumarate | cytoplasm | 4.3.2.2 | ADE13 | -
r_0912: phosphoribosylaminoimidazolecarboxamide formyltransferase | 10-formyl-THF + AICAR → phosphoribosyl-formamido-carboxamide + THF | cytoplasm | 2.1.2.3, 3.5.4.10 | ADE16 or ADE17 | -
r_0570: inosine monophosphate cyclohydrolase | phosphoribosyl-formamido-carboxamide → H2O + IMP | cytoplasm | 2.1.2.3, 3.5.4.10 | ADE16 or ADE17 | -
r_0570_REV: inosine monophosphate cyclohydrolase (reversible) | H2O + IMP → phosphoribosyl-formamido-carboxamide | cytoplasm | 2.1.2.3, 3.5.4.10 | ADE16 or ADE17 | -
r_0912_REV: phosphoribosylaminoimidazolecarboxamide formyltransferase (reversible) | phosphoribosyl-formamido-carboxamide + THF → 10-formyl-THF + AICAR | cytoplasm | 2.1.2.3, 3.5.4.10 | ADE16 or ADE17 | -
r_0565No1: IMP dehydrogenase (No1) | H2O + IMP + NAD + 0.0092593 prot_A0A0L8RFC8 → H+ + NADH + xanthosine-5-phosphate | cytoplasm | - | - | -
r_0215No1: aspartate kinase (No1) | ATP + L-aspartate + 1.2237e-06 prot_A0A0L8RLG6 → 4-phospho-L-aspartate + ADP | cytoplasm | - | HOM3 | -
r_0219: aspartate-semialdehyde dehydrogenase | 4-phospho-L-aspartate + H+ + NADPH → L-aspartate 4-semialdehyde + NADP(+) + phosphate | cytoplasm | 1.2.1.11 | HOM2 | -
r_0546No1: homoserine dehydrogenase (NADH) (No1) | H+ + L-aspartate 4-semialdehyde + NADH + 1.2302e-05 prot_A0A0L8RGY3 → L-homoserine + NAD | cytoplasm | - | HOM6 | -
r_0548: homoserine kinase | ATP + L-homoserine → ADP + H+ + O-phospho-L-homoserine | cytoplasm | 2.7.1.39 | THR1 | -
r_1041: threonine synthase | H2O + O-phospho-L-homoserine → L-threonine + phosphate | cytoplasm | 4.2.3.1 | THR4 | -
r_0692: L-threonine deaminase | L-threonine → 2-oxobutanoate + ammonium | cytoplasm | 4.3.1.17, 4.3.1.19 | CHA1 | -
r_1040: threonine aldolase | L-threonine → acetaldehyde + L-glycine | cytoplasm | 4.1.2.48 | GLY1 | -
r_0547No1: homoserine dehydrogenase (NADP) (No1) | H+ + L-aspartate 4-semialdehyde + NADPH + 1.2302e-05 prot_A0A0L8RGY3 → L-homoserine + NADP(+) | cytoplasm | - | HOM6 | -
r_0714No1: malate dehydrogenase, cytoplasmic (No1) | (S)-malate + NAD + 1.5432e-05 prot_A0A0L8RHN1 → H+ + NADH + oxaloacetate | cytoplasm | - | MDH2 | -
r_0884: phosphoenolpyruvate carboxykinase | ATP + oxaloacetate → ADP + CO2 + phosphoenolpyruvate | cytoplasm | 4.1.1.49 | PCK1 | -
r_0366_REV: enolase (reversible) | H2O + phosphoenolpyruvate → 2-phospho-D-glyceric acid | cytoplasm | 4.2.1.11 | ERR2 or ENO1 or ENO2 or ERR3 or ERR1 | -
arm_r_0893_REV: phosphoglycerate mutase (reversible) (arm) | 2-phospho-D-glyceric acid → pmet_r_0893_REV | cytoplasm | - | YOR283W or GPM1 | -
r_0893_REVNo1: phosphoglycerate mutase (reversible) (No1) | 5.2411e-07 prot_A0A0L8RBJ9 + pmet_r_0893_REV → 3-phosphonato-D-glycerate(3-) | cytoplasm | - | YOR283W | -
r_0892_REVNo1: phosphoglycerate kinase (reversible) (No1) | 3-phosphonato-D-glycerate(3-) + ATP + 7.8468e-07 prot_A0A0L8RNG0 → 1,3-bisphospho-D-glycerate + ADP | cytoplasm | - | PGK1 | -
r_0486_REVNo1: glyceraldehyde-3-phosphate dehydrogenase (reversible) (No1) | 1,3-bisphospho-D-glycerate + H+ + NADH + 3.7742e-06 prot_A0A0L8RJP2 → glyceraldehyde 3-phosphate + NAD + phosphate | cytoplasm | - | - | -
r_1048No1: transaldolase (No1) | glyceraldehyde 3-phosphate + sedoheptulose 7-phosphate + 1.213e-05 prot_A0A0L8RFM6 → D-erythrose 4-phosphate + D-fructose 6-phosphate | cytoplasm | - | TAL1 | -
r_0042No1: 3-deoxy-D-arabino-heptulosonate 7-phosphate synthetase (No1) | D-erythrose 4-phosphate + H2O + phosphoenolpyruvate + 2.3742e-05 prot_A0A0L8RNZ6 → 7-phospho-2-dehydro-3-deoxy-D-arabino-heptonic acid + phosphate | cytoplasm | - | ARO3 | -
r_0040: 3-dehydroquinate synthase | 7-phospho-2-dehydro-3-deoxy-D-arabino-heptonic acid → 3-dehydroquinate + phosphate | cytoplasm | 1.1.1.25, 2.5.1.19, 2.7.1.71, 4.2.1.10, 4.2.3.4 | ARO1 | -
r_0039: 3-dehydroquinate dehydratase | 3-dehydroquinate → 3-dehydroshikimate + H2O | cytoplasm | 1.1.1.25, 2.5.1.19, 2.7.1.71, 4.2.1.10, 4.2.3.4 | ARO1 | -
r_0996: shikimate dehydrogenase | 3-dehydroshikimate + H+ + NADPH → NADP(+) + shikimate | cytoplasm | 1.1.1.25, 2.5.1.19, 2.7.1.71, 4.2.1.10, 4.2.3.4 | ARO1 | -
r_0997: shikimate kinase | ATP + shikimate → 3-phosphoshikimic acid + ADP + H+ | cytoplasm | 1.1.1.25, 2.5.1.19, 2.7.1.71, 4.2.1.10, 4.2.3.4 | ARO1 | -
r_1050No1: transketolase 2 (No1) | D-erythrose 4-phosphate + D-xylulose 5-phosphate + 2.851e-06 prot_A0A0L8RMP7 → D-fructose 6-phosphate + glyceraldehyde 3-phosphate | cytoplasm | - | A0A0L8RMP7_SACEU | -
r_0886No1: phosphofructokinase (No1) | ATP + D-fructose 6-phosphate + 7.7809e-07 prot_A0A0L8RDL9 → ADP + D-fructose 1,6-bisphosphate + H+ | cytoplasm | - | PFK1 | -
r_0449: fructose-bisphosphatase | D-fructose 1,6-bisphosphate + H2O → D-fructose 6-phosphate + phosphate | cytoplasm | 3.1.3.11 | FBP1 | -
r_0467_REVNo1: glucose-6-phosphate isomerase (reversible) (No1) | D-fructose 6-phosphate + 4.2735e-07 prot_A0A0L8RM19 → D-glucose 6-phosphate | cytoplasm | - | PGI1 | -
r_0888: phosphoglucomutase | D-glucose 6-phosphate → D-glucose 1-phosphate | cytoplasm | 5.4.2.2 | PGM2 or PGM1 | -
r_0888_REV: phosphoglucomutase (reversible) | D-glucose 1-phosphate → D-glucose 6-phosphate | cytoplasm | 5.4.2.2 | PGM2 or PGM1 | -
r_0467No1: glucose-6-phosphate isomerase (No1) | D-glucose 6-phosphate + 2.7778e-07 prot_A0A0L8RM19 → D-fructose 6-phosphate | cytoplasm | - | PGI1 | -
r_0723_REVNo1: mannose-6-phosphate isomerase (reversible) (No1) | D-fructose 6-phosphate + 1.9701e-06 prot_A0A0L8RKT7 → D-mannose 6-phosphate | cytoplasm | - | PMI40 | -
r_0723No1: mannose-6-phosphate isomerase (No1) | D-mannose 6-phosphate + 1.3889e-05 prot_A0A0L8RKT7 → D-fructose 6-phosphate | cytoplasm | - | PMI40 | -
r_1048_REVNo1: transaldolase (reversible) (No1) | D-erythrose 4-phosphate + D-fructose 6-phosphate + 1.213e-05 prot_A0A0L8RFM6 → glyceraldehyde 3-phosphate + sedoheptulose 7-phosphate | cytoplasm | - | TAL1 | -
r_0450_REVNo1: fructose-bisphosphate aldolase (reversible) (No1) | dihydroxyacetone phosphate + glyceraldehyde 3-phosphate + 0.13889 prot_A0A0L8RGD7 → D-fructose 1,6-bisphosphate | cytoplasm | - | FBA1 | -
r_0450No1: fructose-bisphosphate aldolase (No1) | D-fructose 1,6-bisphosphate + 4.3066e-06 prot_A0A0L8RGD7 → dihydroxyacetone phosphate + glyceraldehyde 3-phosphate | cytoplasm | - | FBA1 | -
r_0491No1: glycerol-3-phosphate dehydrogenase (NAD) (No1) | dihydroxyacetone phosphate + H+ + NADH + 7.1225e-07 prot_A0A0L8RLD9 → glycerol 3-phosphate + NAD | cytoplasm | - | GPD2 | -
r_1054No1: triose-phosphate isomerase (No1) | dihydroxyacetone phosphate + 5.5556e-07 prot_A0A0L8RMW5 → glyceraldehyde 3-phosphate | cytoplasm | - | TPI1 | -
r_1049_REVNo1: transketolase 1 (reversible) (No1) | glyceraldehyde 3-phosphate + sedoheptulose 7-phosphate + 2.851e-06 prot_A0A0L8RMP7 → D-xylulose 5-phosphate + ribose-5-phosphate | cytoplasm | - | A0A0L8RMP7_SACEU | -
r_1049No1: transketolase 1 (No1) | D-xylulose 5-phosphate + ribose-5-phosphate + 2.851e-06 prot_A0A0L8RMP7 → glyceraldehyde 3-phosphate + sedoheptulose 7-phosphate | cytoplasm | - | A0A0L8RMP7_SACEU | -
r_1050_REVNo1: transketolase 2 (reversible) (No1) | D-fructose 6-phosphate + glyceraldehyde 3-phosphate + 2.851e-06 prot_A0A0L8RMP7 → D-erythrose 4-phosphate + D-xylulose 5-phosphate | cytoplasm | - | A0A0L8RMP7_SACEU | -
r_0990_REVNo1: sedoheptulose 1,7-bisphosphate D-glyceraldehyde-3-phosphate-lyase (reversible) (No1) | D-erythrose 4-phosphate + dihydroxyacetone phosphate + 0.13889 prot_A0A0L8RGD7 → sedoheptulose 1,7-bisphosphate | cytoplasm | - | FBA1 | -
r_2126: sedoheptulose bisphosphatase | sedoheptulose 1,7-bisphosphate → phosphate + sedoheptulose 7-phosphate | cytoplasm | 3.1.3.37 | SHB17 | -
r_0887No1: phosphofructokinase (s7p) (No1) | ATP + sedoheptulose 7-phosphate + 7.7809e-07 prot_A0A0L8RDL9 → ADP + H+ + sedoheptulose 1,7-bisphosphate | cytoplasm | - | PFK1 | -
r_0990No1: sedoheptulose 1,7-bisphosphate D-glyceraldehyde-3-phosphate-lyase (No1) | sedoheptulose 1,7-bisphosphate + 0.092593 prot_A0A0L8RGD7 → D-erythrose 4-phosphate + dihydroxyacetone phosphate | cytoplasm | - | FBA1 | -
r_0322_REVNo1: D-fructose 1-phosphate D-glyceraldehyde-3-phosphate-lyase (reversible) (No1) | D-glyceraldehyde + dihydroxyacetone phosphate + 0.13889 prot_A0A0L8RGD7 → D-fructose 1-phosphate | cytoplasm | - | FBA1 | -
r_0322No1: D-fructose 1-phosphate D-glyceraldehyde-3-phosphate-lyase (No1) | D-fructose 1-phosphate + 4.5687e-05 prot_A0A0L8RGD7 → D-glyceraldehyde + dihydroxyacetone phosphate | cytoplasm | - | FBA1 | -
r_0984_REVNo1: ribulose 5-phosphate 3-epimerase (reversible) (No1) | D-xylulose 5-phosphate + 2.1368e-07 prot_A0A0L8RGC0 → D-ribulose 5-phosphate | cytoplasm | - | RPE1 | -
r_0038No1: 3,4-dihydroxy-2-butanone-4-phosphate synthase (No1) | D-ribulose 5-phosphate + 3.9683e-05 prot_A0A0L8RQ55 → 2-hydroxy-3-oxobutyl phosphate + formate + H+ | cytoplasm | - | RIB3 | -
r_0967No1: riboflavin synthase (No1) | 2-hydroxy-3-oxobutyl phosphate + 5-amino-6-(D-ribitylamino)uracil + 0.003655 prot_A0A0L8RHV4 → 6,7-dimethyl-8-(1-D-ribityl)lumazine + 2 H2O + phosphate | cytoplasm | - | RIB4 | -
r_0968: riboflavin synthase | 2 6,7-dimethyl-8-(1-D-ribityl)lumazine → 5-amino-6-(D-ribitylamino)uracil + riboflavin | cytoplasm | 2.5.1.9 | RIB5 | -
r_0965: riboflavin kinase | ATP + riboflavin → ADP + FMN + H+ | cytoplasm | 2.7.1.26 | FMN1 | -
r_0440: FMN adenylyltransferase | ATP + FMN + H+ → diphosphate + FAD | cytoplasm | 2.7.7.2 | FAD1 | -
r_0984No1: ribulose 5-phosphate 3-epimerase (No1) | D-ribulose 5-phosphate + 2.1368e-07 prot_A0A0L8RGC0 → D-xylulose 5-phosphate | cytoplasm | - | RPE1 | -
r_1054_REVNo1: triose-phosphate isomerase (reversible) (No1) | glyceraldehyde 3-phosphate + 1.6633e-08 prot_A0A0L8RMW5 → dihydroxyacetone phosphate | cytoplasm | - | TPI1 | -
r_0907_REV: phosphopentomutase (reversible) | ribose-5-phosphate → alpha-D-ribose 1-phosphate(2-) | cytoplasm | 5.4.2.2, 5.4.2.7 | PGM1 or PGM2 or PRM15 | -
r_0907: phosphopentomutase | alpha-D-ribose 1-phosphate(2-) → ribose-5-phosphate | cytoplasm | 5.4.2.2, 5.4.2.7 | PGM1 or PGM2 or PRM15 | -
r_0982_REV: ribose-5-phosphate isomerase (reversible) | ribose-5-phosphate → D-ribulose 5-phosphate | cytoplasm | 5.3.1.6 | RKI1 | -
r_0949_REVNo1: guanosine phosphorylase (reversible) (No1) | alpha-D-ribose 1-phosphate(2-) + guanine + 1.7581e-06 prot_A0A0L8REN9 → guanosine + phosphate | cytoplasm | - | PNP1 | -
r_0949No1: guanosine phosphorylase (No1) | guanosine + phosphate + 4.7081e-06 prot_A0A0L8REN9 → alpha-D-ribose 1-phosphate(2-) + guanine | cytoplasm | - | PNP1 | -
r_0951_REVNo1: inosine phosphorylase (reversible) (No1) | alpha-D-ribose 1-phosphate(2-) + hypoxanthine + 2.1872e-06 prot_A0A0L8REN9 → inosine + phosphate | cytoplasm | - | PNP1 | -
r_0951No1: inosine phosphorylase (No1) | inosine + phosphate + 2.3343e-06 prot_A0A0L8REN9 → alpha-D-ribose 1-phosphate(2-) + hypoxanthine | cytoplasm | - | PNP1 | -
r_0902_REVNo1: phosphomannomutase (reversible) (No1) | D-mannose 6-phosphate + 2.775e-05 prot_A0A0L8RJX3 → D-mannose 1-phosphate | cytoplasm | - | SEC53 | -
r_0722: mannose-1-phosphate guanylyltransferase | D-mannose 1-phosphate + GTP + H+ → diphosphate + GDP-alpha-D-mannose | cytoplasm | 2.7.7.13 | PSA1 | -
r_0902No1: phosphomannomutase (No1) | D-mannose 1-phosphate + 6.3131e-05 prot_A0A0L8RJX3 → D-mannose 6-phosphate | cytoplasm | - | SEC53 | -
r_0893_REVNo2: phosphoglycerate mutase (reversible) (No2) | 5.2411e-07 prot_A0A0L8RFH9 + pmet_r_0893_REV → 3-phosphonato-D-glycerate(3-) | cytoplasm | - | GPM1 | -
r_0962No1: pyruvate kinase (No1) | ADP + H+ + phosphoenolpyruvate + 1.1973e-06 prot_A0A0L8RPI4 → ATP + pyruvate | cytoplasm | - | PYK2 | -
r_0714_REVNo1: malate dehydrogenase, cytoplasmic (reversible) (No1) | H+ + NADH + oxaloacetate + 6.101e-08 prot_A0A0L8RHN1 → (S)-malate + NAD | cytoplasm | - | MDH2 | -
r_0206No1: arginase (No1) | H2O + L-arginine + 5.1728e-07 prot_A0A0L8R9T4 → ornithine + urea | cytoplasm | - | CAR1 | -
r_0816: ornithine carbamoyltransferase | carbamoyl phosphate + ornithine → H+ + L-citrulline + phosphate | cytoplasm | 2.1.3.3 | ARG3 | -
r_0817: ornithine decarboxylase | H+ + ornithine → CO2 + putrescine | cytoplasm | 4.1.1.17 | SPE1 | -
r_0216_REVNo2: aspartate transaminase (reversible) (No2) | 4.8393e-07 prot_A0A0L8RFL6 + pmet_r_0216_REV → 2-oxoglutarate + L-aspartate | cytoplasm | - | AAT1 | -
r_0216No2: aspartate transaminase (No2) | pmet_r_0216 + 8.6266e-07 prot_A0A0L8RFL6 → L-glutamate + oxaloacetate | cytoplasm | - | AAT1 | -
r_2117_REV: phenylalanine transaminase (reversible) | keto-phenylpyruvate + L-alanine → L-phenylalanine + pyruvate | cytoplasm | 2.6.1.57, 2.6.1.7 | ARO9 | -
r_0716: malate synthase | acetyl-CoA + glyoxylate + H2O → (S)-malate + CoA + H+ | cytoplasm | 2.3.3.9 | DAL7 or MLS1 | -
r_2305_REV: cis-aconitate(3-) to isocitrate (reversible) | isocitrate → cis-aconitate + H2O | cytoplasm | 4.2.1.3 | ACO1 | -
r_2305: cis-aconitate(3-) to isocitrate | cis-aconitate + H2O → isocitrate | cytoplasm | 4.2.1.3 | ACO1 | -
r_0303_REV: citrate to cis-aconitate(3-), cytoplasmic (reversible) | cis-aconitate + H2O → citrate | cytoplasm | 4.2.1.3 | ACO1 | -
r_0303: citrate to cis-aconitate(3-), cytoplasmic | citrate → cis-aconitate + H2O | cytoplasm | 4.2.1.3 | ACO1 | -
r_0182No1: aldehyde dehydrogenase (isobutyl alcohol, NAD) (No1) | H+ + isobutyraldehyde + NADH + 8.0515e-06 prot_A0A0L8RL32 → isobutanol + NAD | cytoplasm | - | SFA1 | -
r_0278No1: chorismate mutase (No1) | chorismate + 7.6947e-07 prot_A0A0L8RA75 → prephenate | cytoplasm | - | ARO7 | -
r_0938: prephenate dehydratase | H+ + prephenate → CO2 + H2O + keto-phenylpyruvate | cytoplasm | 4.2.1.51 | PHA2 | -
r_0893No2: phosphoglycerate mutase (No2) | 5.2411e-07 prot_A0A0L8RFH9 + pmet_r_0893 → 2-phospho-D-glyceric acid | cytoplasm | - | GPM1 | -
r_0225: ATP phosphoribosyltransferase | ATP + PRPP → 5-phosphoribosyl-ATP + diphosphate | cytoplasm | 2.4.2.17 | HIS1 | -
r_0910: phosphoribosyl-ATP pyrophosphatase | 5-phosphoribosyl-ATP + H2O → 1-(5-phosphoribosyl)-5'-AMP + diphosphate + H+ | cytoplasm | 1.1.1.23, 3.5.4.19, 3.6.1.31 | HIS4 | -
r_0909: phosphoribosyl-AMP cyclohydrolase | 1-(5-phosphoribosyl)-5'-AMP + H2O → 1-(5-phospho-D-ribosyl)-5-[(5-phospho-D-ribosylamino)methylideneamino]imidazole-4-carboxamide | cytoplasm | 1.1.1.23, 3.5.4.19, 3.6.1.31 | HIS4 | -
r_0007No1: 1-(5-phosphoribosyl)-5-[(5-phosphoribosylamino)methylideneamino)imidazole-4-carboxamide isomerase (No1) | 1-(5-phospho-D-ribosyl)-5-[(5-phospho-D-ribosylamino)methylideneamino]imidazole-4-carboxamide + 8.6806e-06 prot_A0A0L8RHA8 → 5-[(5-phospho-1-deoxy-D-ribulos-1-ylamino)methylideneamino]-1-(5-phospho-D-ribosyl)imidazole-4-carboxamide | cytoplasm | - | HIS6 | -
r_0563No1: Imidazole-glycerol-3-phosphate synthase (No1) | 5-[(5-phospho-1-deoxy-D-ribulos-1-ylamino)methylideneamino]-1-(5-phospho-D-ribosyl)imidazole-4-carboxamide + L-glutamine + 2.3742e-05 prot_A0A0L8RM65 → AICAR + D-erythro-1-(imidazol-4-yl)glycerol 3-phosphate + H+ + L-glutamate | cytoplasm | - | HIS7 | -
r_0564No1: imidazoleglycerol-phosphate dehydratase (No1) | D-erythro-1-(imidazol-4-yl)glycerol 3-phosphate + 0.00010753 prot_A0A0L8RBD4 → 3-(imidazol-4-yl)-2-oxopropyl dihydrogen phosphate + H2O | cytoplasm | - | HIS3 | -
r_0915: phosphoribosylpyrophosphate amidotransferase | H2O + L-glutamine + PRPP → 5-phosphoribosylamine + diphosphate + L-glutamate | cytoplasm | 2.4.2.14 | ADE4 | -
r_0166No1: aldehyde dehydrogenase (2-methylbutanol, NAD) (No1) | 2-methylbutanal + H+ + NADH + 8.0515e-06 prot_A0A0L8RL32 → 2-methylbutanol + NAD | cytoplasm | - | SFA1 | -
r_0179No1: aldehyde dehydrogenase (isoamyl alcohol, NAD) (No1) | 3-methylbutanal + H+ + NADH + 8.0515e-06 prot_A0A0L8RL32 → isoamylol + NAD | cytoplasm | - | SFA1 | -
r_0103: acetyl-CoA C-acetyltransferase | 2 acetyl-CoA → acetoacetyl-CoA + CoA | cytoplasm | 2.3.1.9 | ERG10 | -
r_0103_REV: acetyl-CoA C-acetyltransferase (reversible) | acetoacetyl-CoA + CoA → 2 acetyl-CoA | cytoplasm | 2.3.1.9 | ERG10 | -
r_0109: acetyl-CoA carboxylase, reaction | acetyl-CoA + ATP + bicarbonate → ADP + H+ + malonyl-CoA + phosphate | cytoplasm | 6.3.4.14 | BPL1 and ACC1 | -
r_0559No1: hydroxymethylglutaryl CoA synthase (No1) | acetoacetyl-CoA + acetyl-CoA + H2O + 8.33334e-06 prot_A0A0L8RCR8 → 3-hydroxy-3-methylglutaryl-CoA + CoA + H+ | cytoplasm | - | ERG13 | -
r_0558: hydroxymethylglutaryl CoA reductase | 3-hydroxy-3-methylglutaryl-CoA + 2 H+ + 2 NADPH → (R)-mevalonate + CoA + 2 NADP(+) | cytoplasm | 1.1.1.34 | HMG2 or HMG1 | -
r_0735No1: mevalonate kinase (atp) (No1) | (R)-mevalonate + ATP + 1.2684e-05 prot_A0A0L8RDM3 → (R)-5-phosphomevalonic acid + ADP + H+ | cytoplasm | - | ERG12 | -